# Redox homeostasis > enzymatic reactive oxygen scavenging > superoxide dismutase activities > manganese superoxide dismutase (MSD)

Organism: Lotus japonicus
Source: MapMan bin assignment (PLAZA 5.0)

Genes assigned to this bin (1):
- Lj1g0015160

Identifier: 10.2.1.2
Parent bin: Redox homeostasis > enzymatic reactive oxygen scavenging > superoxide dismutase activities
